Coenzyme A biosynthesis in endosymbiont of Bathymodiolus septemdierum str. Myojin knoll

Class: Cofactor biosynthesis. Proteins placed by automatic annotation (unreviewed entries).

Sub-pathway: CoA from (R)-pantothenate
Step 1 of 5: pantothenate kinase (EC 2.7.1.33). Genes: coaX (BSEPE_0651, A0A0P0UR09)
  (R)-pantothenate + ATP = (R)-4'-phosphopantothenate + ADP + H(+) [RHEA:16373]
Step 3 of 5: phosphopantothenoylcysteine decarboxylase (EC 4.1.1.36); phosphopantothenate--cysteine ligase (CTP) (EC 6.3.2.5). Genes: coaB (BSEPE_0448, A0A0P0UR02)
  N-[(R)-4-phosphopantothenoyl]-L-cysteine + H(+) = (R)-4'-phosphopantetheine + CO2 [RHEA:16793]
  (R)-4'-phosphopantothenate + L-cysteine + CTP = N-[(R)-4-phosphopantothenoyl]-L-cysteine + CMP + diphosphate + H(+) [RHEA:19397]
Step 4 of 5: pantetheine-phosphate adenylyltransferase (EC 2.7.7.3). Genes: coaD (BSEPE_1042, A0A0P0URZ6)
  (R)-4'-phosphopantetheine + ATP + H(+) = 3'-dephospho-CoA + diphosphate [RHEA:19801]
Step 5 of 5: dephospho-CoA kinase (EC 2.7.1.24). Genes: coaE (BSEPE_0093, A0A0P0UQ43)
  3'-dephospho-CoA + ATP = ADP + CoA + H(+) [RHEA:18245]
